Gut microbiome atlas model msp_1407: Benzoate degradation
Organism: unclassified Lachnospiraceae (metagenomic species pangenome msp_1407)
7 reactions.
The model file names no subsystems; reactions are grouped by the subsystem or pathway that their identifiers have in BiGG, VMH, KEGG or MetaCyc, so a group may be only a fragment of its pathway.

reaction | equation | compartment | EC | gene rule | PMID
rxn00962: 4-hydroxybenzoate,NADH:oxygen oxidoreductase (3-hydroxylating) | NADPH + O2 + H+ + 4-Hydroxybenzoate -> H2O + NADP + Protocatechuate | cytosol | 1.14.13.2, 1.14.13.33 | - | -
rxn01192: Protocatechuate:oxygen 3,4-oxidoreductase (decyclizing) | O2 + Protocatechuate -> 2 H+ + 3-Carboxy-cis,cis-muconate | cytosol | 1.13.11.3 | - | -
rxn02369: 2-Carboxy-2,5-dihydro-5-oxofuran-2-acetate lyase (decyclizing) | 4-Carboxymuconolactone <-> H+ + 3-Carboxy-cis,cis-muconate | cytosol | 5.5.1.2 | - | -
rxn01452: (S)-3-Hydroxybutanoyl-CoA:NADP+ oxidoreductase | NADPH + H+ + Acetoacetyl-CoA -> NADP + (S)-3-Hydroxybutyryl-CoA | cytosol | 1.1.1.157 | - | -
rxn02483: 4-Carboxymuconolactone carboxy-lyase | H+ + 4-Carboxymuconolactone <-> CO2 + 3-oxoadipate-enol-lactone | cytosol | 4.1.1.44 | - | -
rxn02144: 4-Carboxymethylbut-3-en-4-olide enol-lactonohydrolase | H2O + 3-oxoadipate-enol-lactone -> H+ + 3-Oxoadipate | cytosol | 3.1.1.24 | - | -
rxn02143: Succinyl-CoA:3-oxoadipate CoA-transferase | Succinyl-CoA + 3-Oxoadipate <-> Succinate + 3-Oxoadipyl-CoA | cytosol | 2.8.3.6 | - | -